Organism: Vaccinium macrocarpon
Source: MapMan bin assignment (PLAZA 5.0)

Genes assigned to this bin (5):
vmacro03849, vmacro10053, vmacro12285, vmacro20250, vmacro22161

MapMan bin: Vesicle trafficking > post-Golgi trafficking > clathrin coated vesicle (CCV) machinery > clathrin triskelion structure > light chain
Identifier: 22.3.1.1.2
Parent bin: Vesicle trafficking > post-Golgi trafficking > clathrin coated vesicle (CCV) machinery > clathrin triskelion structure
